Pathway: Quorum sensing - Terriglobus roseus
KEGG pathway trs02024
Organism: Terriglobus roseus (Prokaryotes > Bacteria > Acidobacteriota > Terriglobus)
Genes are placed on KEGG's reference pathway by orthology. The organism may not use every step.
Class: Cellular Processes > Cellular community - prokaryotes

Genes:
* Terro_0782: RNA-binding protein Hfq [K03666]
* Terro_0232: anthranilate synthase component I [K01657; EC 4.1.3.27]
* Terro_3856: glycosyl transferase, UDP-glucuronosyltransferase [K18101; EC 2.4.1.-]
* Terro_0201: phenazine biosynthesis protein PhzF family [K06998; EC 5.3.3.17]
* Terro_2255: response regulator with CheY-like receiver domain and winged-helix DNA-binding domain [K07667]
* Terro_2619: response regulator with CheY-like receiver domain and winged-helix DNA-binding domain [K07667]
* Terro_1735: AMP-forming long-chain acyl-CoA synthetase [K01897; EC 6.2.1.3]
* Terro_2190: cAMP-binding protein [K10914]
* Terro_2554: cAMP-binding protein [K10914]
* Terro_2879: cAMP-binding protein [K10914]
* Terro_2883: cAMP-binding protein [K10914]
* Terro_4043: cAMP-binding protein [K10914]
* Terro_1511: GTP cyclohydrolase II [K01497; EC 3.5.4.25]
* Terro_3325: diaminohydroxyphosphoribosylaminopyrimidine deaminase [K11752; EC 3.5.4.26, 1.1.1.193]
* Terro_1667: hypothetical protein [K09936]
* Terro_3974: hypothetical protein [K09936]
* Terro_1293: efflux transporter, outer membrane factor lipoprotein, NodT family [K18139]
* Terro_2058: efflux transporter, outer membrane factor lipoprotein, NodT family [K18139]
* Terro_2164: efflux transporter, outer membrane factor lipoprotein, NodT family [K18139]
* Terro_2250: outer membrane protein [K18139]
* Terro_2528: efflux transporter, outer membrane factor lipoprotein, NodT family [K18139]
* Terro_2223: ABC-type dipeptide transport system, periplasmic component [K02035]
* Terro_2587: ABC-type dipeptide transport system, periplasmic component [K02035]
* Terro_1310: ABC-type dipeptide/oligopeptide/nickel transport system, permease component [K02033]
* Terro_3210: ABC-type dipeptide/oligopeptide/nickel transport system, permease component [K02034]
* Terro_3870: ABC-type dipeptide/oligopeptide/nickel transport system, ATPase component [K02031]
* Terro_0489: ATPase component of various ABC-type transport systems with duplicated ATPase domain [K02032]
* Terro_2721: tagatose-1,6-bisphosphate aldolase [K01635; EC 4.1.2.40]
* Terro_4326: membrane protein insertase, YidC/Oxa1 family, N-terminal domain protein [K03217]
* Terro_0902: preprotein translocase, SecE subunit [K03073]
* Terro_1919: protein translocase subunit secG [K03075]
* Terro_3703: protein translocase subunit secY/sec61 alpha [K03076]
* Terro_0057: protein translocase subunit yajC [K03210]
* Terro_1316: protein translocase subunit secA [K03070; EC 7.4.2.8]
* Terro_3323: signal recognition particle-docking protein FtsY [K03110]
* Terro_1597: signal recognition particle subunit FFH/SRP54 (srp54) [K03106; EC 3.6.5.4]
* Terro_2890: phospholipase C, phosphocholine-specific [K01114; EC 3.1.4.3]
